Organism: Kocuria rosea subsp. polaris. Proteins placed by automatic annotation (unreviewed entries).

Sub-pathway: AMP from ADP
Step 1 of 1: adenylate kinase (EC 2.7.4.3). Genes: adk (GY22_05670, A0A0A6VTT4)
  AMP + ATP = 2 ADP [RHEA:12973]

Sub-pathway: AMP from adenine
Step 1 of 1: adenine phosphoribosyltransferase (EC 2.4.2.7). Genes: apt (GY22_15065, A0A0A6VRP7)
  AMP + diphosphate = 5-phospho-alpha-D-ribose 1-diphosphate + adenine [RHEA:16609]

Pathway: AMP biosynthesis via salvage pathway (purine metabolism) in Kocuria rosea subsp. polaris.
